One subsystem of EMBL GEMs Neisseria gonorrhoeae FA 1090, a genome-scale metabolic model of Neisseria gonorrhoeae FA 1090: 12 reactions and 5 genes.
The model file names no subsystems; reactions are grouped by the subsystem or pathway that their identifiers have in BiGG, VMH, KEGG or MetaCyc, so a group may be only a fragment of its pathway.

1. Murein D,D-carboxypeptidase (murein5p3p) (periplasm), EC 3.4.16.4
   H2O + Two linked disacharide pentapeptide and tripeptide murein units (uncrosslinked, middle of chain) => D-Alanine + Two linked disacharide tetrapeptide and tripeptide murein units (uncrosslinked, middle of chain)  (periplasm)
   Genes: YP_207280.1 or YP_207596.1

2. Murein L,D-carboxypeptidase (murein4p3p) (periplasm), EC 3.4.17.13
   H2O + Two linked disacharide tetrapeptide and tripeptide murein units (uncrosslinked, middle of chain) => D-Alanine + Two linked disacharide tripeptide murein units (uncrosslinked, middle of chain)  (periplasm)

3. Murein polymerizing transglycosylase
   2 Undecaprenyl-diphospho-N-acetylmuramoyl-(N-acetylglucosamine)-L-ala-D-glu-meso-2,6-diaminopimeloyl-D-ala-D-ala [cytosol] => 2 H+ [cytosol] + 2 Undecaprenyl diphosphate [cytosol] + Two linked disacharide pentapeptide murein units (uncrosslinked, middle of chain) [periplasm]
   Genes: YP_207272.1 or YP_208643.1

4. Murein crosslinking transpeptidase 1A:(A2pm->D-ala) (periplasm)
   Two linked disacharide pentapeptide murein units (uncrosslinked, middle of chain) => D-Alanine + Two disacharide linked murein units, pentapeptide crosslinked tetrapeptide (A2pm->D-ala) (middle of chain)  (periplasm)
   Genes: YP_208590.1 or YP_208643.1

5. Murein D,D-carboxypeptidase (murein5px4p) (periplasm), EC 3.4.16.4
   H2O + Two disacharide linked murein units, pentapeptide crosslinked tetrapeptide (A2pm->D-ala) (middle of chain) => D-Alanine + Two disacharide linked murein units, tetrapeptide corsslinked tetrapeptide (A2pm->D-ala) (middle of chain)  (periplasm)
   Genes: YP_207280.1 or YP_207596.1

6. Murein crosslinking transpeptidase 1B:(A2pm->A2pm) (periplasm)
   Two linked disacharide pentapeptide murein units (uncrosslinked, middle of chain) => D-Alanyl-D-alanine + Two disacharide linked murein units, pentapeptide corsslinked tripeptide (A2pm->A2pm) (middle of chain)  (periplasm)
   Genes: YP_208643.1

7. Murein D,D-carboxypeptidase (murein5p5p) (periplasm), EC 3.4.16.4
   H2O + Two linked disacharide pentapeptide murein units (uncrosslinked, middle of chain) => D-Alanine + Two linked disacharide pentapeptide and tetrapeptide murein units (uncrosslinked, middle of chain)  (periplasm)
   Genes: YP_207280.1 or YP_207596.1

8. Murein D,D-carboxypeptidase (murein5p4p) (periplasm), EC 3.4.16.4
   H2O + Two linked disacharide pentapeptide and tetrapeptide murein units (uncrosslinked, middle of chain) => D-Alanine + Two linked disacharide tetrapeptide murein units (uncrosslinked, middle of chain)  (periplasm)
   Genes: YP_207280.1 or YP_207596.1

9. Murein L,D-carboxypeptidase (murein4p4p) (periplasm), EC 3.4.17.13
   H2O + Two linked disacharide tetrapeptide murein units (uncrosslinked, middle of chain) => D-Alanine + Two linked disacharide tetrapeptide and tripeptide murein units (uncrosslinked, middle of chain)  (periplasm)

10. Murein polymerizing transglycosylase 2 (three linked units)
   Undecaprenyl-diphospho-N-acetylmuramoyl-(N-acetylglucosamine)-L-ala-D-glu-meso-2,6-diaminopimeloyl-D-ala-D-ala [cytosol] + Two linked disacharide pentapeptide murein units (uncrosslinked, middle of chain) [periplasm] => H+ [cytosol] + Undecaprenyl diphosphate [cytosol] + Three linked disacharide pentapeptide murein units (uncrosslinked, middle of chain) [periplasm]
   Genes: YP_208643.1

11. Murein crosslinking transpeptidase 1A:(A2pm->D-ala) (periplasm)
   Three linked disacharide pentapeptide murein units (uncrosslinked, middle of chain) => 2 D-Alanine + Three disacharide linked murein units (pentapeptide crosslinked tetrapeptide (A2pm->D-ala) tetrapeptide corsslinked tetrapeptide (A2pm->D-ala)) (middle of chain)  (periplasm)
   Genes: YP_208590.1 or YP_208643.1

12. Murein D,D-carboxypeptidase (murein5px4px4p) (periplasm), EC 3.4.16.4
   H2O + Three disacharide linked murein units (pentapeptide crosslinked tetrapeptide (A2pm->D-ala) tetrapeptide corsslinked tetrapeptide (A2pm->D-ala)) (middle of chain) => D-Alanine + Three disacharide linked murein units (tetrapeptide crosslinked tetrapeptide (A2pm->D-ala) & tetrapeptide corsslinked tetrapeptide (A2pm->D-ala)) (middle of chain)  (periplasm)
   Genes: YP_207280.1 or YP_207596.1

Genes: YP_208590.1, YP_208643.1, YP_207280.1, YP_207596.1, YP_207272.1

Subsystem: Murein Biosynthesis